# Solute transport > carrier-mediated transport > CDF superfamily > CDF family

Organism: Musa acuminata
Source: MapMan bin assignment (PLAZA 5.0)

Solute transport > carrier-mediated transport > CDF superfamily > CDF family > iron/zinc cation transporter (Fe/Zn-CDF) (1):
Ma05_g19880

Solute transport > carrier-mediated transport > CDF superfamily > CDF family > manganese cation transporter (Mn-CDF) (8):
Ma05_g31570, Ma06_g11240, Ma06_g12970, Ma08_g17900, Ma09_g03170, Ma10_g17760, Ma10_g25400, Ma11_g08990

Solute transport > carrier-mediated transport > CDF superfamily > CDF family > zinc cation transporter (Zn-CDF) (5):
Ma10_g22990, Ma07_g23910, Ma07_g15440, Ma11_g07080, Ma05_g24530

Solute transport > carrier-mediated transport > CDF superfamily > CDF family > metal cation transporter (1):
Ma03_g05190

Identifier: 24.2.9.2
Parent bin: Solute transport > carrier-mediated transport > CDF superfamily
Child terms with annotated genes: Solute transport > carrier-mediated transport > CDF superfamily > CDF family > iron/zinc cation transporter (Fe/Zn-CDF) (1); Solute transport > carrier-mediated transport > CDF superfamily > CDF family > manganese cation transporter (Mn-CDF) (8); Solute transport > carrier-mediated transport > CDF superfamily > CDF family > zinc cation transporter (Zn-CDF) (5); Solute transport > carrier-mediated transport > CDF superfamily > CDF family > metal cation transporter (1)
